Pathway: Sulfur relay system - Jeotgalibaca arthritidis
KEGG pathway jar04122
Organism: Jeotgalibaca arthritidis (Prokaryotes > Bacteria > Bacilli > Jeotgalibaca)
Projected from a reference pathway through KEGG orthologs, so not all of it need apply to this organism.
Class: Genetic Information Processing > Folding, sorting and degradation

Ubiquitin and ubiquitin-like proteins (Ubls) are signalling messengers that control many cellular functions, such as cell proliferation, apoptosis, and DNA repair. It is suggested that Ub-protein modification evolved from prokaryotic sulfurtransfer systems. Molybdenum cofactor (Moco) and thiamin are sulfur-containing cofactors whose biosynthesis includes a key sulfur transfer step that uses unique sulfur carrier proteins, MoaD and ThiS. Ubiquitin, MoaD, and ThiS are all structurally related proteins whose C-termini are activated through adenylation by homologous E1-like enzymes. s2T biosynthesis may share similar chemistry with Moco and thiamin synthesis. In Saccharomyces cerevisiae, Urm1 and Uba4 function as part of a ubl protein conjugation system, though they have sequence homology to bacterial sulfur-transfer enzymes and the ability to function in sulfur transfer.

Interactions and regulation (reference wiring, genes placed by orthology):
* G7057_09415 [iscS]/G7057_09565 [iscS] activates thiI.

Genes:
* G7057_09415: cysteine desulfurase [K04487; EC 2.8.1.7]
* G7057_09565: cysteine desulfurase [K04487; EC 2.8.1.7]
* mnmA (G7057_09585): tRNA 2-thiouridine(34) synthase MnmA [K00566; EC 2.8.1.13]
* thiI (G7057_09420): tRNA 4-thiouridine(8) synthase ThiI [K03151; EC 2.8.1.4]
